MapMan bin: Protein modification > lipidation > glycophosphatidylinositol (GPI) anchor addition > GPI transamidase complex > component PIG-U
Species: Selaginella moellendorffii
Database: MapMan bin assignment (PLAZA 5.0)
Identifier: 18.3.4.2.4
Parent bin: Protein modification > lipidation > glycophosphatidylinositol (GPI) anchor addition > GPI transamidase complex

Genes assigned to this bin (1):
- SMO270G0127
